One subsystem of Gut microbiome atlas model msp_0267, a genome-scale metabolic model of unclassified Bacteroides (metagenomic species pangenome msp_0267): 14 reactions.
The model file names no subsystems; reactions are grouped by the subsystem or pathway that their identifiers have in BiGG, VMH, KEGG or MetaCyc, so a group may be only a fragment of its pathway.

- PPi + AMP + Phosphoenolpyruvate → ATP + Phosphate + Pyruvate + H+ in the cytosol. ATP:pyruvate,orthophosphate phosphotransferase (EC 2.7.9.1), no gene assigned.
- CoA + Pyruvate → Acetyl-CoA + Formate in the cytosol. Acetyl-CoA:formate C-acetyltransferase (EC 2.3.1.54), no gene assigned.
- H2O + Acetyl-CoA → CoA + Acetate + H+ in the cytosol. Acetyl-CoA hydrolase (EC 3.1.2.1), no gene assigned.
- CO2 + Acetate + 2 H+ + Ferrocytochrome b1 → H2O + Pyruvate + Ferricytochrome b1 in the cytosol. Pyruvate:ferricytochrome-b1 oxidoreductase (EC 1.2.2.2), no gene assigned.
- NAD + L-Malate ⇌ NADH + CO2 + Pyruvate in the cytosol. (S)-Malate:NADP+ oxidoreductase(oxaloacetate-decarboxylating) (EC 1.1.1.38, 1.1.1.39, 1.1.1.40, 4.1.1.3), no gene assigned.
- NADP + L-Malate ⇌ NADPH + CO2 + Pyruvate in the cytosol. (S)-Malate:NADP+ oxidoreductase(oxaloacetate-decarboxylating) (EC 1.1.1.38, 1.1.1.39, 1.1.1.40, 4.1.1.3), no gene assigned.
- NADH + Pyruvate + H+ → NAD + D-Lactate in the cytosol. (R)-Lactate:NAD+ oxidoreductase (EC 1.1.1.28), no gene assigned.
- Oxaloacetate + H+ → CO2 + Pyruvate in the cytosol. Oxaloacetate carboxy-lyase (EC 4.1.1.3), no gene assigned.
- CoA + Acetyl adenylate → AMP + Acetyl-CoA in the cytosol. Acetyl adenylate:CoA ligase (AMP-forming) (EC 6.2.1.1), no gene assigned.
- PPi + Acetyl adenylate → ATP + Acetate + H+ in the cytosol. Acetate:CoA ligase (AMP-forming) (EC 6.2.1.1), no gene assigned.
- H2O + (R)-S-Lactoylglutathione → GSH + H+ + D-Lactate in the cytosol. S-(2-Hydroxyacyl)glutathione hydrolase (EC 3.1.2.6), no gene assigned.
- Phosphoenolpyruvate + NDP → Pyruvate + NTP in the cytosol. NTP:pyruvate O2-phosphotransferase (EC 2.7.1.40), no gene assigned.
- (R)-S-Lactoylglutathione → GSH + 2-Oxopropanal in the cytosol. (R)-S-Lactoylglutathione methylglyoxal-lyase (isomerizing) (EC 4.4.1.5), no gene assigned.
- NADH + H+ + 2-Oxopropanal → NAD + D-Lactaldehyde in the cytosol. (R)-Lactaldehyde:NAD+ oxidoreductase (EC 1.1.1.78, 1.1.1.79, 1.1.1.21), no gene assigned.

Subsystem: Pyruvate metabolism